S-adenosyl-L-methionine biosynthesis in Lapidilactobacillus concavus DSM 17758

Class: Amino-acid biosynthesis. Proteins placed by automatic annotation (unreviewed entries).

Sub-pathway: S-adenosyl-L-methionine from L-methionine
Step 1 of 1: methionine adenosyltransferase (EC 2.5.1.6). Genes: metK (FC15_GL000777, A0A0R1VQN3)
  L-methionine + ATP + H2O = S-adenosyl-L-methionine + phosphate + diphosphate [RHEA:21080]
